MapMan bin: RNA biosynthesis > RNA polymerase II-dependent transcription > transcription co-activation > TAF module shared with SAGA/TFIId complexes
Species: Fragaria vesca
Database: MapMan bin assignment (PLAZA 5.0)
Identifier: 15.3.4.1
Parent bin: RNA biosynthesis > RNA polymerase II-dependent transcription > transcription co-activation
Child terms with annotated genes: RNA biosynthesis > RNA polymerase II-dependent transcription > transcription co-activation > TAF module shared with SAGA/TFIId complexes > component TAF5 (1); RNA biosynthesis > RNA polymerase II-dependent transcription > transcription co-activation > TAF module shared with SAGA/TFIId complexes > component TAF6 (2); RNA biosynthesis > RNA polymerase II-dependent transcription > transcription co-activation > TAF module shared with SAGA/TFIId complexes > component TAF9 (1); RNA biosynthesis > RNA polymerase II-dependent transcription > transcription co-activation > TAF module shared with SAGA/TFIId complexes > component TAF10 (1); RNA biosynthesis > RNA polymerase II-dependent transcription > transcription co-activation > TAF module shared with SAGA/TFIId complexes > component TAF12 (2)

RNA biosynthesis > RNA polymerase II-dependent transcription > transcription co-activation > TAF module shared with SAGA/TFIId complexes > component TAF5 (1):
FvH4_2g41020

RNA biosynthesis > RNA polymerase II-dependent transcription > transcription co-activation > TAF module shared with SAGA/TFIId complexes > component TAF6 (2):
- FvH4_3g23640
- FvH4_6g41670

RNA biosynthesis > RNA polymerase II-dependent transcription > transcription co-activation > TAF module shared with SAGA/TFIId complexes > component TAF9 (1):
FvH4_6g34870

RNA biosynthesis > RNA polymerase II-dependent transcription > transcription co-activation > TAF module shared with SAGA/TFIId complexes > component TAF10 (1):
- FvH4_2g11240

RNA biosynthesis > RNA polymerase II-dependent transcription > transcription co-activation > TAF module shared with SAGA/TFIId complexes > component TAF12 (2):
- FvH4_6g18380
- FvH4_6g34640
